Target: BIRC6
Organism: Homo sapiens
Evidence: text mining, prediction, high-throughput screens or automatic expansion of pathway diagrams; not curated as such by hand
Identifier: Q9NR09
Protein name: Dual E2 ubiquitin-conjugating enzyme/E3 ubiquitin-protein ligase BIRC6

Text-mined or predicted regulation:
1. YY1 (Transcriptional repressor protein YY1) represses transcription of BIRC6 [ORegAnno, DoRothEA confidence D; PMID 22951020]
2. Transcription factors without a cited paper, each regulates transcription of BIRC6: CEBPA, CTCF, E2F4, EGR1, ETS1, GATA3, MITF, SOX2, STAT1, TFAP2C [PAZAR, DoRothEA confidence D]; CEBPB, EP300, FOXA2, HDAC2, HEY1, HNF4G, RXRA, SP1, TCF4 [ENCODE-distal]; CEBPG, GLYR1, GTF2B, HOXB13, MAFK, NR4A1, STAT5A, TGIF2 [ReMap, DoRothEA confidence D]; ETV1 [HOCOMOCO, ReMap, DoRothEA confidence C]; FOXA1 [ENCODE-distal, PAZAR, ReMap, DoRothEA confidence B]; FOXP1 [PAZAR, ReMap, DoRothEA confidence B]; HNF4A [ENCODE-distal, PAZAR, DoRothEA confidence D]; KMT2A [ARACNe-GTEx, ReMap, DoRothEA confidence C]; TAF1 [ENCODE-proximal]; TP53 [RegNetwork, TRED, DoRothEA confidence D]
3. Phosphorylation at Ser480 by BIRC6 [Sparser; PMID 28520795]